Cell wall organisation > hemicellulose > xylan > biosynthesis > xylosyltransferase activities > xylosyltransferase (IRX9)
Carpinus fangiana, MapMan bin assignment (PLAZA 5.0)

Identifier: 21.2.2.1.3.1
Parent bin: Cell wall organisation > hemicellulose > xylan > biosynthesis > xylosyltransferase activities

Genes assigned to this bin (2):
- Cfa017513
- Cfa020696
